NAD(+) biosynthesis in Herbidospora galbida

Class: Cofactor biosynthesis. Proteins placed by automatic annotation (unreviewed entries).

Sub-pathway: iminoaspartate from L-aspartate (oxidase route)
Step 1 of 1: L-aspartate oxidase (EC 1.4.3.16); nicotinate-nucleotide diphosphorylase (carboxylating) (EC 2.4.2.19). Genes: FDA94_22640 (A0A4V5UYV6)
  L-aspartate + O2 = iminosuccinate + H2O2 [RHEA:25876]
  nicotinate beta-D-ribonucleotide + CO2 + diphosphate = quinolinate + 5-phospho-alpha-D-ribose 1-diphosphate + 2 H(+) [RHEA:12733]

Sub-pathway: nicotinate D-ribonucleotide from nicotinate
Step 1 of 1: nicotinate phosphoribosyltransferase (EC 6.3.4.21). Genes: FDA94_06595 (A0A4U3MNG4)
  5-phospho-alpha-D-ribose 1-diphosphate + nicotinate + ATP + H2O = nicotinate beta-D-ribonucleotide + ADP + phosphate + diphosphate [RHEA:36163]

Sub-pathway: deamido-NAD(+) from nicotinate D-ribonucleotide
Step 1 of 1: nicotinate-nucleotide adenylyltransferase (EC 2.7.7.18). Genes: nadD (FDA94_15290, A0A4U3MIV3)
  nicotinate beta-D-ribonucleotide + ATP + H(+) = deamido-NAD(+) + diphosphate [RHEA:22860]

Sub-pathway: NAD(+) from deamido-NAD(+) (L-Gln route)
Step 1 of 1: NAD(+) synthase (glutamine-hydrolyzing) (EC 6.3.5.1). Genes: nadE (FDA94_32135, A0A4U3M4W1)
  deamido-NAD(+) + L-glutamine + ATP + H2O = L-glutamate + AMP + diphosphate + NAD(+) + H(+) [RHEA:24384]

Sub-pathway: quinolinate from L-kynurenine
Step 1 of 3: kynurenine 3-monooxygenase (EC 1.14.13.9). Genes: kmo (FDA94_01935, A0A4U3MQX4)
  L-kynurenine + NADPH + O2 + H(+) = 3-hydroxy-L-kynurenine + NADP(+) + H2O [RHEA:20545]
Step 2 of 3: kynureninase (EC 3.7.1.3). Genes: kynU (FDA94_36440, A0A4U3LT49)
  L-kynurenine + H2O = anthranilate + L-alanine + H(+) [RHEA:16813]
  3-hydroxy-L-kynurenine + H2O = 3-hydroxyanthranilate + L-alanine + H(+) [RHEA:25143]
Step 2 of 3: kynureninase (EC 3.7.1.3). Genes: kynU (FDA94_01930, A0A4U3MRM0)
  3-hydroxy-L-kynurenine + H2O = 3-hydroxyanthranilate + L-alanine + H(+) [RHEA:25143]
  L-kynurenine + H2O = anthranilate + L-alanine + H(+) [RHEA:16813]
Step 3 of 3: 3-hydroxyanthranilate 3,4-dioxygenase (EC 1.13.11.6). Genes: nbaC (FDA94_01970, A0A4U3MT10)
  3-hydroxyanthranilate + O2 = (2Z,4Z)-2-amino-3-carboxymuconate 6-semialdehyde [RHEA:17953]

Sub-pathway: quinolinate from iminoaspartate
Step 1 of 1: quinolinate synthase (EC 2.5.1.72). Genes: nadA (FDA94_34700, A0A4V6XB80)
  iminosuccinate + dihydroxyacetone phosphate = quinolinate + phosphate + 2 H2O + H(+) [RHEA:25888]
